Glutathione metabolism in Talaromyces pinophilus

Class: Sulfur metabolism. Proteins placed by automatic annotation (unreviewed entries).

Member: glutathione gamma-glutamate hydrolase (EC 3.4.19.13); gamma-glutamyltransferase (EC 2.3.2.2). Genes: TCE0_047r17956 (A0A0B8N6P5)
  glutathione + H2O = L-cysteinylglycine + L-glutamate [RHEA:28807]
  an S-substituted glutathione + H2O = an S-substituted L-cysteinylglycine + L-glutamate [RHEA:59468]
  an N-terminal (5-L-glutamyl)-[peptide] + an alpha-amino acid = 5-L-glutamyl amino acid + an N-terminal L-alpha-aminoacyl-[peptide] [RHEA:23904]
